Organism: Salvia bowleyana
Source: MapMan bin assignment (PLAZA 5.0)

Subgroup 1 (1):
SalBow4G1586

Subgroup 2 (1):
SalBow7G3342

MapMan bin: Chromatin organisation > post-translational histone modification > histone lysine methylation > AOD group histone demethylase activities
Identifier: 12.3.3.7
Parent bin: Chromatin organisation > post-translational histone modification > histone lysine methylation
Child terms with annotated genes: Chromatin organisation > post-translational histone modification > histone lysine methylation > AOD group histone demethylase activities > lysine-specific demethylase (LDL/KDM1) (1); Chromatin organisation > post-translational histone modification > histone lysine methylation > AOD group histone demethylase activities > lysine-specific demethylase (LDL3) (1)
